Organism: Eubacterium pyruvativorans. Proteins placed by automatic annotation (unreviewed entries).

Member: preQ1 synthase (EC 1.7.1.13). Genes: queF (SAMN05216508_10278, A0A1I7FDR9)
  7-aminomethyl-7-carbaguanine + 2 NADP(+) = 7-cyano-7-carbaguanine + 2 NADPH + 3 H(+) [RHEA:13409]
Member: tRNA-guanosine(34) preQ1 transglycosylase (EC 2.4.2.29). Genes: tgt (SAMN05216508_1205, A0A1I7HMH2)
  7-aminomethyl-7-carbaguanine + guanosine(34) in tRNA = 7-aminomethyl-7-carbaguanosine(34) in tRNA + guanine [RHEA:24104]
Member: S-adenosylmethionine:tRNA ribosyltransferase-isomerase (EC 2.4.99.17). Genes: queA (SAMN05216508_11049, A0A1I7GZT1)
  7-aminomethyl-7-carbaguanosine(34) in tRNA + S-adenosyl-L-methionine = epoxyqueuosine(34) in tRNA + adenine + L-methionine + 2 H(+) [RHEA:32155]
Member: epoxyqueuosine reductase (EC 1.17.99.6). Genes: queH (SAMN05216508_11027, A0A1I7GYY9)
  epoxyqueuosine(34) in tRNA + AH2 = queuosine(34) in tRNA + A + H2O [RHEA:32159]

Pathway: tRNA-queuosine biosynthesis (trna modification) in Eubacterium pyruvativorans.
